Folate biosynthesis in Aeromonas bestiarum
Subsystem of Aeromonas_bestiarum_S27_bc27_testmultiplegenomes (TheMEMOLab/SalmonMicrobialGenomeAtlas_SMGA), a genome-scale metabolic model of Aeromonas bestiarum. It holds 12 reactions and 14 genes.
The model file names no subsystems; reactions are grouped by the subsystem or pathway that their identifiers have in BiGG, VMH, KEGG or MetaCyc, so a group may be only a fragment of its pathway.

reaction | equation | compartment | EC | gene rule | PMID
R_rxn00302: GTP 8 9 hydrolase | H2O + GTP => Formamidopyrimidine nucleoside triphosphate | cytosol | 3.5.4.16 | Aeromonas_bestiarum_S27_bc27__testmultiplegenomes.RAST.CDS.4708 | -
R_rxn03419: formamidopyrimidine nucleoside triphosphate amidohydrolase | H2O + Formamidopyrimidine nucleoside triphosphate <=> H+ + Formate + 2,5-Diaminopyrimidine nucleoside triphosphate | cytosol | 3.5.4.16 | Aeromonas_bestiarum_S27_bc27__testmultiplegenomes.RAST.CDS.4708 | -
R_rxn03421: 2 5 Diaminopyrimidine nucleoside triphosphate mutase | 2,5-Diaminopyrimidine nucleoside triphosphate <=> 2,5-Diamino-6-(5-triphosphoryl-3,4-trihydroxy-2-oxopentyl)- amino-4-oxopyrimidine | cytosol | 3.5.4.16 | Aeromonas_bestiarum_S27_bc27__testmultiplegenomes.RAST.CDS.4708 | -
R_rxn03174: 2 Amino 4 hydroxy 6 erythro 1 2 3 trihydroxypropyl dihydropteridine triphosphate hydrolase | 2,5-Diamino-6-(5-triphosphoryl-3,4-trihydroxy-2-oxopentyl)- amino-4-oxopyrimidine => H2O + 2-Amino-4-hydroxy-6-(erythro-1,2,3-trihydroxypropyl)dihydropteridine triphosphate | cytosol | 3.5.4.16 | Aeromonas_bestiarum_S27_bc27__testmultiplegenomes.RAST.CDS.1422 or Aeromonas_bestiarum_S27_bc27__testmultiplegenomes.RAST.CDS.4708 | -
R_rxn03167: 2 Amino 4 hydroxy 6 erythro 1 2 3 trihydroxypropyl dihydropteridine triphosphate phosphohydrolase alkaline optimum | 3 H2O + 2-Amino-4-hydroxy-6-(erythro-1,2,3-trihydroxypropyl)dihydropteridine triphosphate => 3 H+ + 3 Phosphate + Dihydroneopterin | cytosol | 3.1.3.1 | Aeromonas_bestiarum_S27_bc27__testmultiplegenomes.RAST.CDS.1389 or Aeromonas_bestiarum_S27_bc27__testmultiplegenomes.RAST.CDS.1387 or Aeromonas_bestiarum_S27_bc27__testmultiplegenomes.RAST.CDS.1388 | -
R_rxn02504: 2 amino 4 hydroxy 6 D erythro 1 2 3 trihydroxypropyl 7 8 dihydropteridine glycolaldehyde lyase | Dihydroneopterin <=> 6-hydroxymethyl dihydropterin + Glycolaldehyde | cytosol | 4.1.2.25 | Aeromonas_bestiarum_S27_bc27__testmultiplegenomes.RAST.CDS.3625 | -
R_rxn02200: 2 amino 4 hydroxy 6 hydroxymethyl 7 8 dihydropteridine 4 aminobenzoate 2 amino 4 hydroxydihydropteridine 6 methenyltransferase | 4-Aminobenzoate + 6-hydroxymethyl dihydropterin <=> H2O + Dihydropteroate | cytosol | 2.5.1.15 | Aeromonas_bestiarum_S27_bc27__testmultiplegenomes.RAST.CDS.4148 or (Aeromonas_bestiarum_S27_bc27__testmultiplegenomes.RAST.CDS.2300 or Aeromonas_bestiarum_S27_bc27__testmultiplegenomes.RAST.CDS.3370 or Aeromonas_bestiarum_S27_bc27__testmultiplegenomes.RAST.CDS.3624) | -
R_rxn01603: 7 8 dihydropteroate L glutamate ligase ADP forming | ATP + L-Glutamate + Dihydropteroate => H+ + ADP + Phosphate + 7,8-Dihydrofolate | cytosol | 6.3.2.12, 6.3.2.17 | Aeromonas_bestiarum_S27_bc27__testmultiplegenomes.RAST.CDS.1248 and Aeromonas_bestiarum_S27_bc27__testmultiplegenomes.RAST.CDS.1248 | -
R_rxn02503: ATP 2 amino 4 hydroxy 6 hydroxymethyl 7 8 dihydropteridine 6 pyrophosphotransferase | ATP + 6-hydroxymethyl dihydropterin => H+ + AMP + 6-hydroxymethyl-dihydropterin pyrophosphate | cytosol | 2.7.6.3 | Aeromonas_bestiarum_S27_bc27__testmultiplegenomes.RAST.CDS.2300 or Aeromonas_bestiarum_S27_bc27__testmultiplegenomes.RAST.CDS.3370 or Aeromonas_bestiarum_S27_bc27__testmultiplegenomes.RAST.CDS.3624 | -
R_rxn02201: 2 amino 4 hydroxy 6 hydroxymethyl 7 8 dihydropteridine diphosphate 4 aminobenzoate 2 amino 4 hydroxydihydropteridine 6 methenyltransferase | 4-Aminobenzoate + 6-hydroxymethyl-dihydropterin pyrophosphate => H+ + Diphosphate + Dihydropteroate | cytosol | 2.5.1.15 | Aeromonas_bestiarum_S27_bc27__testmultiplegenomes.RAST.CDS.4148 or (Aeromonas_bestiarum_S27_bc27__testmultiplegenomes.RAST.CDS.3370 or Aeromonas_bestiarum_S27_bc27__testmultiplegenomes.RAST.CDS.2300 or Aeromonas_bestiarum_S27_bc27__testmultiplegenomes.RAST.CDS.3624) | -
R_rxn01257: chorismate L glutamine aminotransferase | L-Glutamine + Chorismate <=> L-Glutamate + 4-amino-4-deoxychorismate | cytosol | 2.6.1.85 | Aeromonas_bestiarum_S27_bc27__testmultiplegenomes.RAST.CDS.4298 or Aeromonas_bestiarum_S27_bc27__testmultiplegenomes.RAST.CDS.1070 | -
R_rxn03841: 4 amino 4 deoxychorismate pyruvate lyase | 4-amino-4-deoxychorismate => H+ + Pyruvate + 4-Aminobenzoate | cytosol | 4.1.3.38 | Aeromonas_bestiarum_S27_bc27__testmultiplegenomes.RAST.CDS.728 | -

Genes: Aeromonas_bestiarum_S27_bc27__testmultiplegenomes.RAST.CDS.4708, Aeromonas_bestiarum_S27_bc27__testmultiplegenomes.RAST.CDS.4298, Aeromonas_bestiarum_S27_bc27__testmultiplegenomes.RAST.CDS.1070, Aeromonas_bestiarum_S27_bc27__testmultiplegenomes.RAST.CDS.1248, Aeromonas_bestiarum_S27_bc27__testmultiplegenomes.RAST.CDS.4148, Aeromonas_bestiarum_S27_bc27__testmultiplegenomes.RAST.CDS.2300, Aeromonas_bestiarum_S27_bc27__testmultiplegenomes.RAST.CDS.3370, Aeromonas_bestiarum_S27_bc27__testmultiplegenomes.RAST.CDS.3624, Aeromonas_bestiarum_S27_bc27__testmultiplegenomes.RAST.CDS.3625, Aeromonas_bestiarum_S27_bc27__testmultiplegenomes.RAST.CDS.1389, Aeromonas_bestiarum_S27_bc27__testmultiplegenomes.RAST.CDS.1387, Aeromonas_bestiarum_S27_bc27__testmultiplegenomes.RAST.CDS.1388, Aeromonas_bestiarum_S27_bc27__testmultiplegenomes.RAST.CDS.1422, Aeromonas_bestiarum_S27_bc27__testmultiplegenomes.RAST.CDS.728